MapMan bin: Nucleotide metabolism > purines > GMP biosynthesis > AMP deaminase activities > membrane-associated AMP deaminase (FAC1)
Species: Daucus carota
Database: MapMan bin assignment (PLAZA 5.0)
Identifier: 6.1.2.1.1
Parent bin: Nucleotide metabolism > purines > GMP biosynthesis > AMP deaminase activities

Genes assigned to this bin (3):
- DCAR_026595
- DCAR_008623
- DCAR_018689
